# igfbpl1
Organism: Xenopus tropicalis

Receptors in cell-cell communication lists:
cd93: listed by ConnectomeDB2025; inferred from the human pair; PMID 37333140
igf1r: listed by ConnectomeDB2025; inferred from the human pair; PMID 23250396
lrp1: listed by ConnectomeDB2025; inferred from the human pair; PMID 36028175